Pyruvate metabolism in Halodesulfovibrio aestuarii DSM 10141
Subsystem of EMBL GEMs Halodesulfovibrio aestuarii DSM 10141, a genome-scale metabolic model of Halodesulfovibrio aestuarii DSM 10141. It holds 8 reactions and 14 genes.
The model file names no subsystems; reactions are grouped by the subsystem or pathway that their identifiers have in BiGG, VMH, KEGG or MetaCyc, so a group may be only a fragment of its pathway.

1. Acetate kinase, EC 2.7.2.15
   Acetate + ATP ⇌ Acetyl phosphate + ADP  (cytosol)
   Genes: WP_027361791.1 or WP_027361935.1

2. Phosphotransacetylase, EC 2.3.1.8
   Acetyl-CoA + Phosphate ⇌ Acetyl phosphate + CoA  (cytosol)
   Genes: WP_020000568.1 or WP_020000801.1 or WP_027361936.1

3. Acetyl-CoA synthetase, EC 6.2.1.1
   Acetate + ATP + CoA → Acetyl-CoA + AMP + Diphosphate  (cytosol)
   Genes: WP_027361447.1

4. Acetaldehyde dehydrogenase (acetylating), EC 1.2.1.10
   Acetaldehyde + CoA + NAD+ ⇌ Acetyl-CoA + H+ + NADH  (cytosol)
   Genes: WP_026364616.1

5. Alcohol dehydrogenase (ethanol), EC 1.1.1.71
   Ethanol + NAD+ ⇌ Acetaldehyde + H+ + NADH  (cytosol)
   Genes: WP_020001481.1

6. Sodium transport out via ABC system, EC 3.6.3.15, 3.6.3.7
   ATP [cytosol] + H2O [cytosol] + Sodium [cytosol] → ADP [cytosol] + H+ [cytosol] + Phosphate [cytosol] + Sodium [extracellular space]
   Genes: WP_027362294.1 and WP_027362295.1

7. Pyruvate formate lyase, EC 2.3.1.54
   CoA + Pyruvate → Acetyl-CoA + Formate  (cytosol)
   Genes: (WP_027361320.1 and WP_027361321.1) or (WP_027362195.1 and WP_034604260.1)

8. Pyruvate flavodoxin oxidoreductase, EC 1.2.7.-, 1.2.7.1
   CoA + H+ + Pyruvate + Flavodoxin (oxidized) - obsolete → Acetyl-CoA + CO2 + Flavodoxin (reduced) - obsolete  (cytosol)